One subsystem of 9544 (GEMsforTrophicLevels), a genome-scale metabolic model of Macaca mulatta: 104 reactions and 108 genes.

- ATP + glycerol => ADP + H+ + sn-glycerol-3-phosphate in the mitochondria. HMR_0448 (EC 2.7.1.30), encoded by GK or GK5 or GK3 or GK2. PMID 6316940.
- sn-glycerol-3-phosphate + acyl-CoA pool => CoA + 1-acylglycerol-3P pool in the mitochondria. HMR_0579 (EC 2.3.1.15), encoded by GPAM or ENSMMUG00000012863 or GPAT4 or GPAT3 or ENSMMUG00000051000. PMID 12573444, 17170135, 17389595.
- 1-acylglycerol-3P pool + acyl-CoA pool => CoA + phosphatidate-CL pool in the mitochondria. HMR_0580 (EC 2.3.1.51), encoded by ABHD5 or AGPAT4 or MBOAT1 or AGPAT1 or AGPAT2 or MBOAT2 or AGPAT3 or AGPAT5 or LCLAT1. PMID 16620771.
- CTP + H+ + phosphatidate-CL pool => CDP-diacylglycerol-CL pool + PPi in the mitochondria. HMR_0581 (EC 2.7.7.41), encoded by CDS2 or CDS1. PMID 1330695, 9115637.
- CDP-diacylglycerol-CL pool + sn-glycerol-3-phosphate => CMP + H+ + PGP-CL pool in the mitochondria. CDP-Diacylglycerol-Glycerol-3-Phosphate 3-Phosphatidyltransferase (EC 2.7.8.5), encoded by PGS1. PMID 10799718, 12531542, 566612.
- H2O + PGP-CL pool => PG-CL pool + Pi in the mitochondria. HMR_0584 (EC 3.1.3.27), no gene assigned. PMID 10799718, 12531542, 566612.
- DHAP + H+ + NADH => NAD+ + sn-glycerol-3-phosphate in the peroxisome. HMR_0481 (EC 1.1.1.8), encoded by GPD1 or GPD1L. PMID 17045662, 7772607.
- CDP-glycerol + H2O <=> CMP + 2 H+ + sn-glycerol-3-phosphate in the cytosol. HMR_0484, encoded by ADPRM.
- sn-glycerol-3-phosphate [cytosol] + ubiquinone [mitochondria] => DHAP [cytosol] + ubiquinol [mitochondria]. HMR_0483 (EC 1.1.5.3), encoded by GPD2. PMID 11955283, 2115809, 2923620, 3338458, 340460, 8401296, 8549872, 8579375, 9171333, 9244403, 9559543.
- DHAP + H+ + NADPH => NADP+ + sn-glycerol-3-phosphate in the cytosol. HMR_0478 (EC 1.1.1.94), encoded by GPD1. PMID 16460752.
- FAD + sn-glycerol-3-phosphate => DHAP + FADH2 in the cytosol. HMR_0482 (EC 1.1.5.3), encoded by GPD2.
- DHAP + H+ + NADH => NAD+ + sn-glycerol-3-phosphate in the cytosol. HMR_0479 (EC 1.1.1.8), encoded by GPD1 or GPD1L. PMID 17045662, 7772607.
- sn-glycerol-3-phosphate + CDP-diacylglycerol-CL pool => CMP + H+ + PGP-CL pool in the cytosol. Phosphatidyl-CMP: Glycerophosphate Phosphatidyltransferase (EC 2.7.8.11), encoded by PGS1. PMID 10799718.
- H2O + PGP-CL pool => Pi + PG-CL pool in the cytosol. Phosphatidylglycerol Phosphate Phosphatase (Homo Sapiens) (EC 3.1.3.27), encoded by PTPMT1. PMID 10799718.
- DHAP + H2O => Pi + glycerone in the cytosol. Alkaline Phosphatase (EC 3.1.3.1), encoded by ALPL or ALPI or ALPG. PMID 3042787.
- 1-acylglycerol-3P pool + acyl-CoA pool => CoA + phosphatidate-LD-PC pool in the cytosol. HMR_0589 (EC 2.3.1.51), encoded by ABHD5 or AGPAT4 or MBOAT1 or AGPAT1 or AGPAT2 or MBOAT2 or AGPAT3 or AGPAT5 or LCLAT1. PMID 16620771.
- H2O + phosphatidate-LD-PC pool => 1,2-diacylglycerol-LD-PC pool + Pi in the cytosol. Phosphatidate Phosphatase (EC 3.1.3.4), encoded by PLPP3 or LPIN3 or PLPP4 or PLPPR3 or LPIN2 or PLPP5 or PLPPR4 or LPIN1 or PLPPR2 or PLPP1. PMID 8403799, 9370313.
- 1,2-diacylglycerol-LD-PC pool + CDP-choline => CMP + H+ + PC-LD pool in the cytosol. Diacylglycerol Cholinephosphotransferase (EC 2.7.8.2), encoded by CEPT1 or CHPT1. PMID 3029085, 6295501.
- PC-LD pool + serine => choline + PS-LD pool in the cytosol. HMR_0623 (EC 2.7.8.29), encoded by PTDSS1. PMID 10718344, 10600531.
- ATP + choline => ADP + H+ + phosphocholine in the cytosol. HMR_0636 (EC 2.7.1.32), encoded by CHKA or CHKB. PMID 11964179, 1618328, 199433, 9370318.
- CTP + H+ + phosphocholine => CDP-choline + PPi in the cytosol. HMR_0638 (EC 2.7.7.15), encoded by PCYT1B or PCYT1A. PMID 10480912, 2557076, 8385107, 9593753.
- 1,2-diacylglycerol-bile-PC pool + CDP-choline => bile-PC pool + CMP + H+ in the cytosol. HMR_0468 (EC 2.7.8.2), encoded by CEPT1 or CHPT1. PMID 3029085, 6295501.
- H2O + phosphocholine => choline + Pi in the cytosol. HMR_8424 (EC 3.1.3.75), encoded by PHOSPHO1.
- acetyl-CoA + choline => acetylcholine + CoA in the cytosol. HMR_0640 (EC 2.3.1.6), encoded by CHAT.
- acetylcholine + H2O => acetate + choline + H+ in the cytosol. Acetylcholinesterase (EC 3.1.1.7, 3.1.1.8), encoded by BCHE or ACHE.
- H+ + PS-LD pool => CO2 + PE-LD pool in the cytosol. HMR_0627 (EC 4.1.1.65), encoded by PISD.
- PE-LD pool + serine => ethanolamine + PS-LD pool in the cytosol. HMR_0622 (EC 2.7.8.29), encoded by ENSMMUG00000010782 or PTDSS2. PMID 15052332.
- ethanolamine => acetaldehyde + H+ + NH3 in the cytosol. HMR_0647 (EC 4.3.1.7), no gene assigned.
- ATP + ethanolamine => ADP + ethanolamine-phosphate + H+ in the cytosol. HMR_0648 (EC 2.7.1.82), encoded by ETNK1 or ETNK2 or CHKA or CHKB. PMID 216713, 9370318.
- ethanolamine-phosphate + H2O => ethanolamine + Pi in the cytosol. HMR_0649 (EC 3.1.3.75), encoded by PHOSPHO1. PMID 14983068.
- CTP + ethanolamine-phosphate + H+ => CDP-ethanolamine + PPi in the cytosol. HMR_0651 (EC 2.7.7.14), encoded by PCYT2. PMID 8385107.
- 1,2-diacylglycerol-LD-PE pool + CDP-ethanolamine => CMP + H+ + PE-LD pool in the cytosol. Ethanolaminephosphotransferase (EC 2.7.8.1), encoded by CEPT1. PMID 17132865.
- H2O + PE-LD pool => ethanolamine + H+ + phosphatidate-LD-PE pool in the cytosol. Phospholipase D (EC 3.1.4.4), encoded by PLD2 or PLD3 or PLD4 or PLD1. PMID 1869526.
- H2O + phosphatidate-LD-PE pool => 1,2-diacylglycerol-LD-PE pool + Pi in the cytosol. Phosphatidate Phosphatase (EC 3.1.3.4), encoded by PLPP3 or LPIN3 or PLPP4 or PLPPR3 or LPIN2 or PLPP5 or PLPPR4 or LPIN1 or PLPPR2 or PLPP1. PMID 8403799, 9370313.
- H2O + PE-LD pool => 1-acyl-PE pool + H+ + fatty acid pool in the cytosol. HMR_0643 (EC 3.1.1.4), encoded by ENSMMUG00000002701 or PLA2G4B or PLA2G4D or PLB1 or ENSMMUG00000014293 or PLA2G4F or PLA2G12B or PLA2G4A or PLA2G2A or PLA2G1B or PLA2G4E or PLA2G2D or PLA2G2F or PLA2G3 or PLA2G2C or PLA2G2E or LOC717517 or PLA2G5.
- 1-acyl-PE pool + acyl-CoA pool => CoA + PE-LD pool in the cytosol. HMR_0644 (EC 2.3.1.23), encoded by LPCAT2 or LPCAT1 or LPCAT3 or LPCAT4.
- PE-LD pool + SAM => H+ + PE-NME-LD pool + SAH in the cytosol. S-Adenosyl-L-Methionine:Phosphatidylethanolamine N-Methyltransferase (EC 2.1.1.17), encoded by PEMT.
- PE-NME-LD pool + SAM => H+ + PPE-NME2-LD pool + SAH in the cytosol. S-Adenosyl-L-Methionine:Phosphatidyl-N-Methylethanolamine N-Methyltransferase (EC 2.1.1.17), encoded by PEMT. PMID 12431977.
- PPE-NME2-LD pool + SAM => H+ + PC-LD pool + SAH in the cytosol. S-Adenosyl-L-Methionine:Phosphatidyl-N-Dimethylethanolamine N-Methyltransferase (EC 2.1.1.17), encoded by PEMT. PMID 12431977.
- H2O + PC-LD pool => choline + H+ + phosphatidate-LD-PC pool in the cytosol. Phospholipase D (EC 3.1.4.4), encoded by PLD2 or PLD3 or PLD4 or PLD6 or PLD1. PMID 10425394, 10818442, 1869526.
- H2O + PC-LD pool => 2-lysolecithin pool + H+ + fatty acid pool in the cytosol. HMR_0630 (EC 3.1.1.4), encoded by ENSMMUG00000002701 or PLA2G4B or PLA2G4D or PLB1 or ENSMMUG00000014293 or PLA2G4F or PLA2G12B or PLA2G4A or PLA2G2A or PLA2G1B or PLA2G4E or PLA2G2D or PLA2G2F or PLA2G3 or PLA2G2C or PLA2G2E or LOC717517 or PLA2G5. PMID 11275266, 14744027, 7356635.
- 2-lysolecithin pool + acyl-CoA pool => CoA + PC-LD pool in the cytosol. HMR_0632 (EC 2.3.1.23), encoded by LPCAT2 or LPCAT1 or LPCAT3 or LPCAT4.
- cholesterol + PC-LD pool => 2-lysolecithin pool + cholesterol-ester pool in the cytosol. Phosphatidylcholine:Sterol O-Acyltransferase (EC 2.3.1.43), encoded by LCAT. PMID 4335615, 4340992, 9829992.
- 2-lysolecithin pool + H2O => H+ + sn-glycerol-3-PC + fatty acid pool in the cytosol. HMR_0633 (EC 3.1.1.5), encoded by LGALS13 or PLB1 or PNPLA6 or PNPLA8 or LYPLA1 or ASPG or LYPLA2 or PNPLA7 or PLA2G4A or PLA2G15.
- H2O + sn-glycerol-3-PC => choline + H+ + sn-glycerol-3-phosphate in the cytosol. HMR_0635 (EC 3.1.4.2), encoded by GPCPD1.
- H2O + sn-glycerol-3-PC => glycerol + H+ + phosphocholine in the cytosol. Sn-Glycero-3-Phosphocholine Cholinephosphohydrolase (EC 3.1.4.38), encoded by ENPP6.
- ATP + glycerol => ADP + H+ + sn-glycerol-3-phosphate in the cytosol. HMR_0450 (EC 2.7.1.30), encoded by GK or GK5 or GK3 or GK2. PMID 15845384, 6316940.
- H2O + sn-glycerol-3-PC => choline + H+ + Glycerol 2-Phosphate in the cytosol. Glycerophosphocholine Phosphodiesterase (EC 3.1.4.2), encoded by GPCPD1. PMID 182119, 3829393.
- alkyl-glycerone-3-phosphate + 2 H+ + NADPH + fatty acid pool => 2-acyl-1-alkyl-sn-glycero-3-phosphate + H2O + NADP+ in the cytosol. HMR_7597, no gene assigned.
- 1-acyl-PE pool + H2O => H+ + sn-glycerol-3-PE + fatty acid pool in the cytosol. HMR_0645 (EC 3.1.1.5), encoded by LGALS13 or PLB1 or PNPLA6 or PNPLA8 or LYPLA1 or ASPG or LYPLA2 or PNPLA7 or PLA2G4A or PLA2G15.
- H2O + sn-glycerol-3-PE => ethanolamine + H+ + sn-glycerol-3-phosphate in the cytosol. HMR_0646 (EC 3.1.4.2), encoded by GPCPD1.
- 1,2-diacylglycerol-LD-PS pool + CDP-ethanolamine => CMP + H+ + PE-PS-LD pool in the cytosol. HMR_0615 (EC 2.7.8.1), encoded by CEPT1. PMID 17132865.
- CO2 + PE-PS-LD pool => H+ + PS-LD pool in the cytosol. HMR_0616 (EC 4.1.1.65), encoded by PISD. PMID 15052332, 6859873, 9211308.
- H2O + PS-LD pool => H+ + phosphatidate-LD-PS pool + serine in the cytosol. HMR_0660 (EC 3.1.4.4), encoded by PLD2 or PLD3 or PLD4 or PLD1. PMID 11182251.
- H2O + phosphatidate-LD-PS pool => 1,2-diacylglycerol-LD-PS pool + Pi in the cytosol. HMR_0599 (EC 3.1.3.4), encoded by PLPP3 or LPIN3 or PLPP4 or PLPPR3 or LPIN2 or PLPP5 or PLPPR4 or LPIN1 or PLPPR2 or PLPP1. PMID 8403799, 9370313.
- ethanolamine-phosphate + SAM => H+ + N-methylethanolamine-phosphate + SAH in the cytosol. HMR_4627 (EC 2.1.1.103), encoded by CYP27A1. PMID 2403362.
- N-methylethanolamine-phosphate + SAM => 2 H+ + phosphodimethylethanolamine + SAH in the cytosol. HMR_4838 (EC 2.1.1.103), encoded by CYP27A1. PMID 2403362.
- phosphodimethylethanolamine + SAM => phosphocholine + SAH in the cytosol. HMR_4839 (EC 2.1.1.103), encoded by CYP27A1. PMID 2403362.
- 1-acylglycerol-3P pool + acyl-CoA pool => CoA + phosphatidate-LD-PE pool in the cytosol. HMR_0590 (EC 2.3.1.51), encoded by ABHD5 or AGPAT4 or MBOAT1 or AGPAT1 or AGPAT2 or MBOAT2 or AGPAT3 or AGPAT5 or LCLAT1. PMID 16620771.
- 1-acylglycerol-3P pool + acyl-CoA pool => CoA + phosphatidate-LD-PS pool in the cytosol. HMR_0591 (EC 2.3.1.51), encoded by ABHD5 or AGPAT4 or MBOAT1 or AGPAT1 or AGPAT2 or MBOAT2 or AGPAT3 or AGPAT5 or LCLAT1. PMID 16620771.
- 1-acylglycerol-3P pool + acyl-CoA pool => CoA + phosphatidate-LD-PI pool in the cytosol. HMR_0592 (EC 2.3.1.51), encoded by ABHD5 or AGPAT4 or MBOAT1 or AGPAT1 or AGPAT2 or MBOAT2 or AGPAT3 or AGPAT5 or LCLAT1. PMID 16620771.
- H2O + phosphatidate-LD-PI pool => 1,2-diacylglycerol-LD-PI pool + Pi in the cytosol. HMR_0600 (EC 3.1.3.4), encoded by PLPP3 or LPIN3 or PLPP4 or PLPPR3 or LPIN2 or PLPP5 or PLPPR4 or LPIN1 or PLPPR2 or PLPP1. PMID 8403799, 9370313.
- CDP-diacylglycerol-LD-PI pool + PPi <=> CTP + H+ + phosphatidate-LD-PI pool in the cytosol. HMR_0607 (EC 2.7.7.41), encoded by CDS2 or CDS1. PMID 1330695, 9370329.
- CTP + H+ + phosphatidate-LD-PI pool => CDP-diacylglycerol-LD-PI pool + PPi in the cytosol. Phosphatidate Cytidylyltransferase (EC 2.7.7.41), encoded by CDS2 or CDS1.
- CDP-diacylglycerol-LD-PI pool + inositol => CMP + H+ + PI pool in the cytosol. HMR_0610 (EC 2.7.8.11), encoded by CDIPT. PMID 9370331.
- 1-acylglycerol-3P pool + acyl-CoA pool => CoA + phosphatidate-LD-SM pool in the cytosol. 1-Acylglycerol-3-Phosphate O-Acyltransferase (EC 2.3.1.51), encoded by ABHD5 or AGPAT4 or MBOAT1 or AGPAT1 or AGPAT2 or MBOAT2 or AGPAT3 or AGPAT5 or LCLAT1. PMID 16620771.
- H2O + phosphatidate-LD-SM pool => 1,2-diacylglycerol-LD-SM pool + Pi in the cytosol. Phosphatidate Phosphatase (EC 3.1.3.4), encoded by PLPP3 or LPIN3 or PLPP4 or PLPPR3 or LPIN2 or PLPP5 or PLPPR4 or LPIN1 or PLPPR2 or PLPP1. PMID 8403799, 9370313.
- 1-acylglycerol-3P-bile-PC pool + acyl-CoA-bile-PC pool => CoA + phosphatidate-bile-PC pool in the cytosol. HMR_0594 (EC 2.3.1.51), encoded by ABHD5 or AGPAT4 or MBOAT1 or AGPAT1 or AGPAT2 or MBOAT2 or AGPAT3 or AGPAT5 or LCLAT1. PMID 16620771.
- H2O + phosphatidate-bile-PC pool => 1,2-diacylglycerol-bile-PC pool + Pi in the cytosol. HMR_0602 (EC 3.1.3.4), encoded by PLPP3 or LPIN3 or PLPP4 or PLPPR3 or LPIN2 or PLPP5 or PLPPR4 or LPIN1 or PLPPR2 or PLPP1. PMID 15258914, 17463059.
- CDP-diacylglycerol-LD-PI pool + inositol => CMP + H+ + PI pool in the endoplasmic reticulum. HMR_0613 (EC 2.7.8.11), encoded by CDIPT. PMID 9370331.
- NADP+ + 1-acylglycerol-3P pool <=> acylglycerone-phosphate + H+ + NADPH in the cytosol. HMR_7591 (EC 1.1.1.2), encoded by AKR1A1. PMID 7669785.
- acylglycerone-phosphate + Hydroxy Alkyl Chain => alkyl-glycerone-3-phosphate + H+ + fatty acid pool in the peroxisome. HMR_7594 (EC 2.5.1.26), encoded by AGPS.
- 1-alkyl-2-acylglycerophosphoethanolamine + H+ + NADPH + O2 => 2 H2O + NADP+ + O-1-alk-1-enyl-2-acyl-sn-glycero-3-phosphoethanolamine in the cytosol. HMR_7601 (EC 1.14.99.19), no gene assigned.
- 2-acetyl-1-alkyl-sn-glycero-3-phosphocholine + H2O => 1-organyl-2-lyso-sn-glycero-3-phosphocholine + acetate + H+ in the extracellular. HMR_7612 (EC 3.1.1.47), encoded by PLA2G7.
- ATP + glycerone => ADP + DHAP + H+ in the extracellular. ATP:Glycerone Phosphotransferase (EC 2.7.1.29), encoded by TKFC.
- acetylcholine + CoA <=> acetyl-CoA + choline in the nucleus. HMR_8362 (EC 2.3.1.6), encoded by CHAT.
- acetylcholine + H2O => acetate + choline + H+ in the extracellular. HMR_8421 (EC 3.1.1.7, 3.1.1.8), encoded by BCHE or ACHE.
- 2-acetyl-1-alkyl-sn-glycero-3-phosphocholine + H2O => 1-alkyl-2-lysoglycerol-3-phosphocholine + acetate + H+ in the extracellular. HMR_8519 (EC 3.1.1.47), encoded by PLA2G7.
- 1-radyl-2-acyl-sn-glycero-3-phosphocholine + H2O => 1-alkyl-2-lysoglycerol-3-phosphocholine + H+ + fatty acid pool in the cytosol. HMR_8522, no gene assigned.
- 1-alkyl-2-lysoglycerol-3-phosphocholine + acetyl-CoA => 2-acetyl-1-alkyl-sn-glycero-3-phosphocholine + CoA in the cytosol. HMR_8521, encoded by LPCAT2 or LPCAT1 or LPCAT4.
- 2-acetyl-1-alkyl-sn-glycero-3-phosphocholine + H2O => 1-organyl-2-lyso-sn-glycero-3-phosphocholine + acetate + H+ in the cytosol. HMR_7611 (EC 3.1.1.47), encoded by PAFAH2 or PAFAH1B2 or PAFAH1B3 or ASPG or PAFAH1B1 or ENSMMUG00000021893.
- 1-organyl-2-lyso-sn-glycero-3-phosphocholine + acetyl-CoA => 2-acetyl-1-alkyl-sn-glycero-3-phosphocholine + CoA in the cytosol. HMR_7613 (EC 2.3.1.67), encoded by LPCAT2 or LPCAT1.
- 2-acetyl-1-alkyl-sn-glycero-3-phosphocholine + H2O => 1-alkyl-2-lysoglycerol-3-phosphocholine + acetate + H+ in the cytosol. HMR_8518 (EC 3.1.1.47), encoded by PAFAH2 or PAFAH1B2 or PAFAH1B3 or ASPG or PAFAH1B1 or ENSMMUG00000021893.
- 1-alkyl-2-lysoglycerol-3-phosphocholine + H2O => choline + H+ + 1-Alkyl-Sn-Glycerol 3-Phosphate in the cytosol. RE3378C (EC 1.14.14.1), no gene assigned.
- acetyl-CoA + 1-Alkyl-Sn-Glycerol 3-Phosphate <=> CoA + 1-Alkyl-2-Acetyl-Sn-Glycerol 3-Phosphate in the cytosol. RE3039C, no gene assigned.
- H2O + 1-Alkyl-2-Acetyl-Sn-Glycerol 3-Phosphate <=> 1-alkyl-2-acetyl-sn-glycerol + Pi in the cytosol. Alkylacetylglycerophosphatase (EC 3.1.3.59), no gene assigned. PMID 8786821.
- H2O + PC-LD pool => choline + H+ + phosphatidate-LD-PC pool in the Golgi apparatus. HMR_8523 (EC 3.1.4.4), encoded by PLD2 or PLD3 or PLD4 or PLD1.
- CTP + H+ + phosphatidate-LD-PI pool => PPi + CDP-diacylglycerol-LD-PI pool in the mitochondria. Phosphatidate Cytidylyltransferase (EC 2.7.7.41), encoded by CDS2 or CDS1.
- 1,2-diacylglycerol-LD-TAG pool + ATP <=> ADP + H+ + phosphatidate-LD-TAG pool in the nucleus. Diacylglycerol Phosphate Kinase (Homo Sapiens) (EC 2.7.1.107), encoded by DGKI or DGKZ.
- PE-LD pool + 3 SAM => 3 H+ + PC-LD pool + 3 SAH in the endoplasmic reticulum. Phosphatidylethanolamine N-Methyltransferase (EC 2.1.1.17), encoded by PEMT. PMID 9989271.
- H2O + PC-LD pool => choline + H+ + phosphatidate-LD-PC pool in the endoplasmic reticulum. HMR_8525 (EC 3.1.4.4), encoded by PLD2 or PLD3 or PLD4 or PLD1.
- H+ + PS-LD pool => CO2 + PE-LD pool in the mitochondria. Phosphatidylserine Decarboxylase (EC 4.1.1.65), encoded by PISD. PMID 15052331, 9370338.
- PE-LD pool + 3 SAM => 3 H+ + 3 SAH + PC-LD pool in the mitochondria. Phosphatidylethanolamine N-Methyltransferase (EC 2.1.1.17), encoded by PEMT. PMID 9989271.
- H2O + PC-LD pool => choline + H+ + phosphatidate-LD-PC pool in the mitochondria. Choline Phosphatase (EC 3.1.4.4), encoded by PLD1. PMID 11481335, 8530346.
- SAM + Phosphatidyl-N-Methylethanolamine => 2 H+ + SAH + Phosphatidyl-N-Dimethylethanolamine in the mitochondria. Phosphatidylethanolamine N-Methyltransferase (EC 2.1.1.17), encoded by PEMT. PMID 12431977.
- SAM + Phosphatidyl-N-Dimethylethanolamine => SAH + PC-LD pool in the mitochondria. Phosphatidylethanolamine N-Methyltransferase (EC 2.1.1.17), encoded by PEMT. PMID 12431977.
- SAM + Phosphatidyl-N-Methylethanolamine => 2 H+ + SAH + Phosphatidyl-N-Dimethylethanolamine in the endoplasmic reticulum. Phosphatidylethanolamine N-Methyltransferase (EC 2.1.1.17), encoded by PEMT. PMID 12431977.
- SAM + Phosphatidyl-N-Dimethylethanolamine => PC-LD pool + SAH in the endoplasmic reticulum. Phosphatidylethanolamine N-Methyltransferase (EC 2.1.1.17), encoded by PEMT. PMID 12431977.
- H+ + NADPH + 1-Acylglycerone 3-Phosphate => NADP+ + Lysophosphatidic Acid in the cytosol. Alcohol Dehydrogenase (NADP+) (EC 1.1.1.2), encoded by AKR1A1. PMID 7669785.
- alkyl-glycerone-3-phosphate + H+ + NADPH => NADP+ + 1-Alkyl-Sn-Glycerol 3-Phosphate in the cytosol. Alcohol Dehydrogenase (NADP+) (EC 1.1.1.2), encoded by AKR1A1. PMID 3615425.
- H2O + PS-LD pool => H+ + serine + phosphatidate-LD-PS pool in the Golgi apparatus. Phospholipase D (EC 3.1.4.4), encoded by PLD1. PMID 11182251.
- H2O + PS-LD pool => H+ + serine + phosphatidate-LD-PS pool in the endoplasmic reticulum. Phospholipase D (EC 3.1.4.4), encoded by PLD1. PMID 11182251.
- Very Low Density Lipoprotein [cytosol] => Very Low Density Lipoprotein [extracellular]. Secretion of VLDL, no gene assigned.
- Chylomicron Lipoprotein [cytosol] => Chylomicron Lipoprotein [extracellular]. Secretion of Chylomicron, no gene assigned.

Subsystem: Glycerophospholipid metabolism